Organism: Solanum melongena
Source: PlantRegMap (part 1 of 2)
Method: promoter scan with the factor's binding motif, no further support

Genes with the motif in their promoter (1608):
Sme2.5_06855.1_g00002.1, Sme2.5_00258.1_g00013.1, Sme2.5_02176.1_g00003.1, Sme2.5_00508.1_g00005.1, Sme2.5_00175.1_g00007.1, Sme2.5_06855.1_g00001.1, Sme2.5_05948.1_g00004.1, Sme2.5_00737.1_g00007.1, Sme2.5_01360.1_g00004.1, Sme2.5_00223.1_g00017.1, Sme2.5_02537.1_g00002.1, Sme2.5_04362.1_g00001.1, Sme2.5_12824.1_g00001.1, Sme2.5_00544.1_g00008.1, Sme2.5_00174.1_g00015.1, Sme2.5_01094.1_g00004.1, Sme2.5_02906.1_g00004.1, Sme2.5_00047.1_g00028.1, Sme2.5_02620.1_g00006.1, Sme2.5_01192.1_g00001.1, Sme2.5_01489.1_g00004.1, Sme2.5_04140.1_g00002.1, Sme2.5_02527.1_g00004.1, Sme2.5_05505.1_g00006.1, Sme2.5_09757.1_g00002.1,
Sme2.5_01519.1_g00006.1, Sme2.5_03838.1_g00005.1, Sme2.5_18511.1_g00002.1, Sme2.5_00048.1_g00007.1, Sme2.5_02983.1_g00004.1, Sme2.5_03948.1_g00002.1, Sme2.5_00166.1_g00018.1, Sme2.5_03274.1_g00011.1, Sme2.5_04427.1_g00007.1, Sme2.5_06450.1_g00002.1, Sme2.5_21330.1_g00001.1, Sme2.5_01096.1_g00006.1, Sme2.5_09073.1_g00001.1, Sme2.5_01916.1_g00008.1, Sme2.5_01130.1_g00005.1, Sme2.5_05379.1_g00003.1, Sme2.5_08141.1_g00002.1, Sme2.5_00011.1_g00042.1, Sme2.5_02727.1_g00007.1, Sme2.5_01445.1_g00002.1, Sme2.5_05273.1_g00002.1, Sme2.5_03291.1_g00004.1, Sme2.5_00112.1_g00032.1, Sme2.5_02971.1_g00003.1, Sme2.5_00024.1_g00025.1,
Sme2.5_14953.1_g00004.1, Sme2.5_02253.1_g00008.1, Sme2.5_04833.1_g00003.1, Sme2.5_00779.1_g00007.1, Sme2.5_03792.1_g00005.1, Sme2.5_03037.1_g00002.1, Sme2.5_06985.1_g00001.1, Sme2.5_00144.1_g00013.1, Sme2.5_02338.1_g00005.1, Sme2.5_08462.1_g00002.1, Sme2.5_12535.1_g00002.1, Sme2.5_02111.1_g00003.1, Sme2.5_17310.1_g00001.1, Sme2.5_08420.1_g00001.1, Sme2.5_06854.1_g00001.1, Sme2.5_04044.1_g00006.1, Sme2.5_13048.1_g00001.1, Sme2.5_02844.1_g00002.1, Sme2.5_06733.1_g00001.1, Sme2.5_07342.1_g00003.1, Sme2.5_03815.1_g00004.1, Sme2.5_00687.1_g00005.1, Sme2.5_15575.1_g00001.1, Sme2.5_24887.1_g00001.1, Sme2.5_00999.1_g00001.1,
Sme2.5_07788.1_g00003.1, Sme2.5_03815.1_g00005.1, Sme2.5_02595.1_g00002.1, Sme2.5_01301.1_g00002.1, Sme2.5_01482.1_g00008.1, Sme2.5_04254.1_g00004.1, Sme2.5_10310.1_g00002.1, Sme2.5_02627.1_g00008.1, Sme2.5_07349.1_g00002.1, Sme2.5_04346.1_g00001.1, Sme2.5_05387.1_g00005.1, Sme2.5_15002.1_g00001.1, Sme2.5_00239.1_g00011.1, Sme2.5_07357.1_g00001.1, Sme2.5_04022.1_g00006.1, Sme2.5_04516.1_g00002.1, Sme2.5_03675.1_g00004.1, Sme2.5_04141.1_g00001.1, Sme2.5_01902.1_g00001.1, Sme2.5_02132.1_g00004.1, Sme2.5_02226.1_g00005.1, Sme2.5_04212.1_g00001.1, Sme2.5_08918.1_g00002.1, Sme2.5_02735.1_g00005.1, Sme2.5_01013.1_g00009.1,
Sme2.5_00372.1_g00010.1, Sme2.5_05704.1_g00002.1, Sme2.5_06186.1_g00001.1, Sme2.5_05218.1_g00002.1, Sme2.5_00479.1_g00005.1, Sme2.5_01940.1_g00006.1, Sme2.5_00142.1_g00010.1, Sme2.5_00332.1_g00012.1, Sme2.5_00160.1_g00004.1, Sme2.5_00934.1_g00006.1, Sme2.5_09123.1_g00003.1, Sme2.5_02891.1_g00007.1, Sme2.5_00042.1_g00016.1, Sme2.5_00130.1_g00010.1, Sme2.5_07876.1_g00002.1, Sme2.5_01756.1_g00006.1, Sme2.5_00003.1_g00055.1, Sme2.5_16487.1_g00002.1, Sme2.5_04983.1_g00006.1, Sme2.5_04477.1_g00007.1, Sme2.5_00046.1_g00016.1, Sme2.5_05582.1_g00002.1, Sme2.5_01015.1_g00004.1, Sme2.5_13113.1_g00001.1, Sme2.5_04153.1_g00002.1,
Sme2.5_04225.1_g00001.1, Sme2.5_03545.1_g00001.1, Sme2.5_00191.1_g00016.1, Sme2.5_00151.1_g00017.1, Sme2.5_05784.1_g00001.1, Sme2.5_00640.1_g00005.1, Sme2.5_00057.1_g00031.1, Sme2.5_02908.1_g00002.1, Sme2.5_00726.1_g00021.1, Sme2.5_14993.1_g00002.1, Sme2.5_07817.1_g00002.1, Sme2.5_10992.1_g00001.1, Sme2.5_01659.1_g00012.1, Sme2.5_12457.1_g00003.1, Sme2.5_01127.1_g00010.1, Sme2.5_06764.1_g00002.1, Sme2.5_03554.1_g00008.1, Sme2.5_12516.1_g00001.1, Sme2.5_02987.1_g00007.1, Sme2.5_01649.1_g00013.1, Sme2.5_08208.1_g00003.1, Sme2.5_22356.1_g00001.1, Sme2.5_10812.1_g00003.1, Sme2.5_07452.1_g00005.1, Sme2.5_23749.1_g00001.1,
Sme2.5_00597.1_g00005.1, Sme2.5_03975.1_g00005.1, Sme2.5_00871.1_g00008.1, Sme2.5_06575.1_g00004.1, Sme2.5_04565.1_g00002.1, Sme2.5_00003.1_g00037.1, Sme2.5_08347.1_g00003.1, Sme2.5_03637.1_g00011.1, Sme2.5_00488.1_g00029.1, Sme2.5_00265.1_g00008.1, Sme2.5_01533.1_g00006.1, Sme2.5_02002.1_g00005.1, Sme2.5_00474.1_g00018.1, Sme2.5_05723.1_g00004.1, Sme2.5_12892.1_g00002.1, Sme2.5_01280.1_g00007.1, Sme2.5_00907.1_g00012.1, Sme2.5_05123.1_g00001.1, Sme2.5_23068.1_g00001.1, Sme2.5_05415.1_g00002.1, Sme2.5_01186.1_g00006.1, Sme2.5_01082.1_g00001.1, Sme2.5_00481.1_g00003.1, Sme2.5_01976.1_g00010.1, Sme2.5_03214.1_g00007.1,
Sme2.5_04986.1_g00004.1, Sme2.5_00631.1_g00003.1, Sme2.5_00233.1_g00010.1, Sme2.5_00003.1_g00046.1, Sme2.5_09525.1_g00002.1, Sme2.5_00052.1_g00008.1, Sme2.5_13338.1_g00001.1, Sme2.5_05862.1_g00001.1, Sme2.5_05242.1_g00003.1, Sme2.5_00407.1_g00012.1, Sme2.5_09845.1_g00001.1, Sme2.5_01918.1_g00005.1, Sme2.5_03297.1_g00001.1, Sme2.5_20831.1_g00001.1, Sme2.5_06129.1_g00001.1, Sme2.5_17445.1_g00001.1, Sme2.5_00196.1_g00017.1, Sme2.5_00026.1_g00024.1, Sme2.5_01023.1_g00009.1, Sme2.5_26509.1_g00001.1, Sme2.5_02796.1_g00007.1, Sme2.5_16457.1_g00002.1, Sme2.5_00629.1_g00008.1, Sme2.5_07921.1_g00001.1, Sme2.5_00433.1_g00005.1,
Sme2.5_01735.1_g00009.1, Sme2.5_05605.1_g00004.1, Sme2.5_00112.1_g00010.1, Sme2.5_00990.1_g00005.1, Sme2.5_05031.1_g00001.1, Sme2.5_00013.1_g00021.1, Sme2.5_14762.1_g00001.1, Sme2.5_01047.1_g00010.1, Sme2.5_03976.1_g00004.1, Sme2.5_18383.1_g00001.1, Sme2.5_11966.1_g00002.1, Sme2.5_06489.1_g00002.1, Sme2.5_02790.1_g00004.1, Sme2.5_29043.1_g00001.1, Sme2.5_03410.1_g00002.1, Sme2.5_02841.1_g00005.1, Sme2.5_04637.1_g00006.1, Sme2.5_03000.1_g00004.1, Sme2.5_04128.1_g00003.1, Sme2.5_11147.1_g00003.1, Sme2.5_10098.1_g00004.1, Sme2.5_02178.1_g00010.1, Sme2.5_02981.1_g00001.1, Sme2.5_10557.1_g00001.1, Sme2.5_06742.1_g00001.1,
Sme2.5_02407.1_g00004.1, Sme2.5_04397.1_g00003.1, Sme2.5_00034.1_g00009.1, Sme2.5_11030.1_g00001.1, Sme2.5_00018.1_g00020.1, Sme2.5_10136.1_g00001.1, Sme2.5_05820.1_g00001.1, Sme2.5_08747.1_g00002.1, Sme2.5_03533.1_g00002.1, Sme2.5_00057.1_g00017.1, Sme2.5_10369.1_g00002.1, Sme2.5_06886.1_g00003.1, Sme2.5_01391.1_g00005.1, Sme2.5_02311.1_g00003.1, Sme2.5_06419.1_g00003.1, Sme2.5_01644.1_g00005.1, Sme2.5_00899.1_g00008.1, Sme2.5_01543.1_g00006.1, Sme2.5_06864.1_g00005.1, Sme2.5_03064.1_g00003.1, Sme2.5_00396.1_g00014.1, Sme2.5_01582.1_g00009.1, Sme2.5_00401.1_g00003.1, Sme2.5_01402.1_g00011.1, Sme2.5_00588.1_g00019.1,
Sme2.5_09966.1_g00002.1, Sme2.5_03077.1_g00006.1, Sme2.5_03533.1_g00001.1, Sme2.5_06713.1_g00006.1, Sme2.5_05038.1_g00002.1, Sme2.5_00319.1_g00013.1, Sme2.5_06152.1_g00004.1, Sme2.5_12343.1_g00002.1, Sme2.5_01609.1_g00002.1, Sme2.5_05004.1_g00005.1, Sme2.5_02638.1_g00005.1, Sme2.5_06055.1_g00005.1, Sme2.5_04802.1_g00002.1, Sme2.5_10970.1_g00001.1, Sme2.5_03591.1_g00005.1, Sme2.5_02893.1_g00009.1, Sme2.5_19589.1_g00002.1, Sme2.5_25218.1_g00001.1, Sme2.5_01229.1_g00008.1, Sme2.5_00230.1_g00012.1, Sme2.5_01942.1_g00002.1, Sme2.5_02438.1_g00005.1, Sme2.5_08604.1_g00001.1, Sme2.5_06006.1_g00004.1, Sme2.5_01105.1_g00008.1,
Sme2.5_13587.1_g00001.1, Sme2.5_00374.1_g00006.1, Sme2.5_00605.1_g00003.1, Sme2.5_07767.1_g00002.1, Sme2.5_05953.1_g00001.1, Sme2.5_00100.1_g00019.1, Sme2.5_00843.1_g00011.1, Sme2.5_07434.1_g00002.1, Sme2.5_00396.1_g00013.1, Sme2.5_11664.1_g00003.1, Sme2.5_01146.1_g00012.1, Sme2.5_02556.1_g00011.1, Sme2.5_04651.1_g00003.1, Sme2.5_01833.1_g00006.1, Sme2.5_01730.1_g00009.1, Sme2.5_00115.1_g00016.1, Sme2.5_00857.1_g00020.1, Sme2.5_09152.1_g00002.1, Sme2.5_01059.1_g00009.1, Sme2.5_09255.1_g00001.1, Sme2.5_02218.1_g00003.1, Sme2.5_00257.1_g00004.1, Sme2.5_07376.1_g00002.1, Sme2.5_01655.1_g00008.1, Sme2.5_02518.1_g00006.1,
Sme2.5_00971.1_g00024.1, Sme2.5_03237.1_g00002.1, Sme2.5_05240.1_g00006.1, Sme2.5_06246.1_g00003.1, Sme2.5_06598.1_g00004.1, Sme2.5_02720.1_g00008.1, Sme2.5_12252.1_g00001.1, Sme2.5_06072.1_g00001.1, Sme2.5_06021.1_g00003.1, Sme2.5_00713.1_g00014.1, Sme2.5_06317.1_g00004.1, Sme2.5_07773.1_g00002.1, Sme2.5_00607.1_g00007.1, Sme2.5_06507.1_g00004.1, Sme2.5_10380.1_g00001.1, Sme2.5_00018.1_g00014.1, Sme2.5_16681.1_g00002.1, Sme2.5_02025.1_g00004.1, Sme2.5_03753.1_g00002.1, Sme2.5_00100.1_g00010.1, Sme2.5_02309.1_g00007.1, Sme2.5_01603.1_g00012.1, Sme2.5_01133.1_g00008.1, Sme2.5_02470.1_g00004.1, Sme2.5_01363.1_g00009.1,
Sme2.5_01066.1_g00008.1, Sme2.5_02989.1_g00001.1, Sme2.5_09121.1_g00001.1, Sme2.5_01620.1_g00011.1, Sme2.5_05421.1_g00004.1, Sme2.5_07017.1_g00005.1, Sme2.5_00377.1_g00015.1, Sme2.5_02514.1_g00002.1, Sme2.5_04954.1_g00001.1, Sme2.5_13181.1_g00002.1, Sme2.5_06445.1_g00002.1, Sme2.5_04939.1_g00003.1, Sme2.5_00167.1_g00004.1, Sme2.5_01158.1_g00023.1, Sme2.5_01537.1_g00001.1, Sme2.5_07215.1_g00003.1, Sme2.5_16576.1_g00001.1, Sme2.5_01384.1_g00003.1, Sme2.5_00228.1_g00003.1, Sme2.5_00349.1_g00003.1, Sme2.5_12574.1_g00003.1, Sme2.5_02192.1_g00013.1, Sme2.5_02914.1_g00003.1, Sme2.5_02513.1_g00003.1, Sme2.5_13415.1_g00002.1,
Sme2.5_20497.1_g00002.1, Sme2.5_12877.1_g00002.1, Sme2.5_00721.1_g00011.1, Sme2.5_03644.1_g00005.1, Sme2.5_00734.1_g00007.1, Sme2.5_02837.1_g00008.1, Sme2.5_08168.1_g00003.1, Sme2.5_00001.1_g00054.1, Sme2.5_00832.1_g00007.1, Sme2.5_05233.1_g00007.1, Sme2.5_04696.1_g00005.1, Sme2.5_01724.1_g00009.1, Sme2.5_00869.1_g00007.1, Sme2.5_02350.1_g00004.1, Sme2.5_11567.1_g00002.1, Sme2.5_00657.1_g00004.1, Sme2.5_03635.1_g00001.1, Sme2.5_02288.1_g00004.1, Sme2.5_02385.1_g00001.1, Sme2.5_01191.1_g00002.1, Sme2.5_09812.1_g00003.1, Sme2.5_06551.1_g00002.1, Sme2.5_14725.1_g00001.1, Sme2.5_14540.1_g00002.1, Sme2.5_00902.1_g00010.1,
Sme2.5_12530.1_g00003.1, Sme2.5_10522.1_g00002.1, Sme2.5_05181.1_g00002.1, Sme2.5_23850.1_g00001.1, Sme2.5_00942.1_g00013.1, Sme2.5_15649.1_g00003.1, Sme2.5_08105.1_g00003.1, Sme2.5_00563.1_g00015.1, Sme2.5_04208.1_g00001.1, Sme2.5_13581.1_g00001.1, Sme2.5_00597.1_g00004.1, Sme2.5_09372.1_g00002.1, Sme2.5_00130.1_g00005.1, Sme2.5_02958.1_g00005.1, Sme2.5_03205.1_g00004.1, Sme2.5_00433.1_g00004.1, Sme2.5_11483.1_g00004.1, Sme2.5_00386.1_g00007.1, Sme2.5_04308.1_g00003.1, Sme2.5_32336.1_g00001.1, Sme2.5_01856.1_g00004.1, Sme2.5_02286.1_g00005.1, Sme2.5_03616.1_g00006.1, Sme2.5_04748.1_g00001.1, Sme2.5_06292.1_g00002.1,
Sme2.5_04029.1_g00005.1, Sme2.5_04244.1_g00005.1, Sme2.5_04197.1_g00004.1, Sme2.5_14748.1_g00001.1, Sme2.5_06514.1_g00005.1, Sme2.5_01770.1_g00008.1, Sme2.5_17229.1_g00001.1, Sme2.5_00967.1_g00005.1, Sme2.5_08403.1_g00002.1, Sme2.5_00344.1_g00004.1, Sme2.5_03222.1_g00007.1, Sme2.5_05664.1_g00004.1, Sme2.5_03456.1_g00002.1, Sme2.5_01115.1_g00006.1, Sme2.5_00089.1_g00026.1, Sme2.5_08250.1_g00002.1, Sme2.5_01115.1_g00022.1, Sme2.5_00022.1_g00002.1, Sme2.5_02355.1_g00008.1, Sme2.5_01938.1_g00003.1, Sme2.5_09746.1_g00004.1, Sme2.5_07686.1_g00001.1, Sme2.5_02039.1_g00003.1, Sme2.5_05788.1_g00006.1, Sme2.5_08458.1_g00003.1,
Sme2.5_05052.1_g00007.1, Sme2.5_01224.1_g00009.1, Sme2.5_11113.1_g00002.1, Sme2.5_11091.1_g00001.1, Sme2.5_14991.1_g00001.1, Sme2.5_00964.1_g00001.1, Sme2.5_10251.1_g00001.1, Sme2.5_01094.1_g00007.1, Sme2.5_00701.1_g00004.1, Sme2.5_05379.1_g00006.1, Sme2.5_02750.1_g00003.1, Sme2.5_10216.1_g00001.1, Sme2.5_12348.1_g00001.1, Sme2.5_17879.1_g00001.1, Sme2.5_01015.1_g00005.1, Sme2.5_01897.1_g00008.1, Sme2.5_14456.1_g00002.1, Sme2.5_01356.1_g00008.1, Sme2.5_01374.1_g00008.1, Sme2.5_13369.1_g00002.1, Sme2.5_02130.1_g00002.1, Sme2.5_20703.1_g00001.1, Sme2.5_03551.1_g00006.1, Sme2.5_02701.1_g00019.1, Sme2.5_04329.1_g00001.1,
Sme2.5_03347.1_g00008.1, Sme2.5_16875.1_g00001.1, Sme2.5_00165.1_g00016.1, Sme2.5_04965.1_g00002.1, Sme2.5_01214.1_g00005.1, Sme2.5_00184.1_g00009.1, Sme2.5_15456.1_g00002.1, Sme2.5_02708.1_g00007.1, Sme2.5_00921.1_g00016.1, Sme2.5_07680.1_g00001.1, Sme2.5_00099.1_g00022.1, Sme2.5_04261.1_g00002.1, Sme2.5_00913.1_g00005.1, Sme2.5_06719.1_g00001.1, Sme2.5_03250.1_g00004.1, Sme2.5_20609.1_g00001.1, Sme2.5_07215.1_g00004.1, Sme2.5_03921.1_g00003.1, Sme2.5_07892.1_g00005.1, Sme2.5_30395.1_g00001.1, Sme2.5_01186.1_g00009.1, Sme2.5_03213.1_g00004.1, Sme2.5_21594.1_g00001.1, Sme2.5_04350.1_g00007.1, Sme2.5_18016.1_g00001.1,
Sme2.5_21693.1_g00001.1, Sme2.5_04403.1_g00006.1, Sme2.5_16694.1_g00001.1, Sme2.5_00407.1_g00016.1, Sme2.5_00142.1_g00009.1, Sme2.5_02456.1_g00003.1, Sme2.5_00404.1_g00003.1, Sme2.5_00537.1_g00004.1, Sme2.5_20932.1_g00001.1, Sme2.5_00671.1_g00009.1, Sme2.5_02955.1_g00006.1, Sme2.5_01695.1_g00005.1, Sme2.5_00568.1_g00001.1, Sme2.5_05839.1_g00003.1, Sme2.5_01347.1_g00013.1, Sme2.5_00057.1_g00034.1, Sme2.5_03391.1_g00003.1, Sme2.5_06089.1_g00008.1, Sme2.5_00216.1_g00016.1, Sme2.5_11670.1_g00001.1, Sme2.5_01894.1_g00006.1, Sme2.5_14348.1_g00002.1, Sme2.5_00211.1_g00015.1, Sme2.5_05839.1_g00001.1, Sme2.5_01418.1_g00004.1,
Sme2.5_02191.1_g00005.1, Sme2.5_00035.1_g00013.1, Sme2.5_24586.1_g00001.1, Sme2.5_00963.1_g00007.1, Sme2.5_06554.1_g00005.1, Sme2.5_09339.1_g00001.1, Sme2.5_00720.1_g00003.1, Sme2.5_03920.1_g00002.1, Sme2.5_04504.1_g00006.1, Sme2.5_02747.1_g00008.1, Sme2.5_00041.1_g00017.1, Sme2.5_11349.1_g00001.1, Sme2.5_09059.1_g00001.1, Sme2.5_00139.1_g00005.1, Sme2.5_15135.1_g00001.1, Sme2.5_03813.1_g00004.1, Sme2.5_04794.1_g00002.1, Sme2.5_06058.1_g00001.1, Sme2.5_00341.1_g00020.1, Sme2.5_06349.1_g00007.1, Sme2.5_12989.1_g00001.1, Sme2.5_03122.1_g00009.1, Sme2.5_04110.1_g00006.1, Sme2.5_00572.1_g00006.1, Sme2.5_05713.1_g00005.1,
Sme2.5_00446.1_g00002.1, Sme2.5_15780.1_g00001.1, Sme2.5_21974.1_g00001.1, Sme2.5_07452.1_g00001.1, Sme2.5_00035.1_g00012.1, Sme2.5_16583.1_g00001.1, Sme2.5_00233.1_g00005.1, Sme2.5_00333.1_g00016.1, Sme2.5_02049.1_g00004.1, Sme2.5_11773.1_g00002.1, Sme2.5_00358.1_g00008.1, Sme2.5_03432.1_g00007.1, Sme2.5_04559.1_g00007.1, Sme2.5_02720.1_g00002.1, Sme2.5_09921.1_g00002.1, Sme2.5_03658.1_g00003.1, Sme2.5_05868.1_g00004.1, Sme2.5_00528.1_g00010.1, Sme2.5_01265.1_g00007.1, Sme2.5_00977.1_g00010.1, Sme2.5_00128.1_g00006.1, Sme2.5_02355.1_g00007.1, Sme2.5_06540.1_g00003.1, Sme2.5_14389.1_g00001.1, Sme2.5_32330.1_g00001.1,
Sme2.5_10854.1_g00003.1, Sme2.5_00735.1_g00013.1, Sme2.5_18877.1_g00001.1, Sme2.5_11088.1_g00002.1, Sme2.5_03297.1_g00002.1, Sme2.5_05250.1_g00003.1, Sme2.5_00661.1_g00005.1, Sme2.5_00779.1_g00005.1, Sme2.5_01983.1_g00004.1, Sme2.5_04138.1_g00004.1, Sme2.5_00064.1_g00025.1, Sme2.5_01804.1_g00008.1, Sme2.5_00011.1_g00036.1, Sme2.5_00350.1_g00001.1, Sme2.5_20964.1_g00001.1, Sme2.5_02778.1_g00004.1, Sme2.5_00077.1_g00022.1, Sme2.5_02143.1_g00003.1, Sme2.5_00503.1_g00002.1, Sme2.5_05879.1_g00003.1, Sme2.5_01456.1_g00006.1, Sme2.5_01542.1_g00009.1, Sme2.5_30038.1_g00002.1, Sme2.5_02691.1_g00004.1, Sme2.5_00925.1_g00006.1,
Sme2.5_09098.1_g00001.1, Sme2.5_00209.1_g00006.1, Sme2.5_08338.1_g00005.1, Sme2.5_03826.1_g00001.1, Sme2.5_12324.1_g00004.1, Sme2.5_12990.1_g00001.1, Sme2.5_00636.1_g00006.1, Sme2.5_08926.1_g00001.1, Sme2.5_00234.1_g00003.1, Sme2.5_06798.1_g00008.1, Sme2.5_00406.1_g00008.1, Sme2.5_04303.1_g00002.1, Sme2.5_01467.1_g00007.1, Sme2.5_00250.1_g00006.1, Sme2.5_00954.1_g00006.1, Sme2.5_00038.1_g00016.1, Sme2.5_06514.1_g00004.1, Sme2.5_04750.1_g00006.1, Sme2.5_00622.1_g00019.1, Sme2.5_04061.1_g00005.1, Sme2.5_03706.1_g00007.1, Sme2.5_01216.1_g00009.1, Sme2.5_01521.1_g00014.1, Sme2.5_02244.1_g00004.1, Sme2.5_07944.1_g00002.1,
Sme2.5_07561.1_g00001.1, Sme2.5_06460.1_g00003.1, Sme2.5_01661.1_g00004.1, Sme2.5_04435.1_g00006.1, Sme2.5_00503.1_g00001.1, Sme2.5_01224.1_g00006.1, Sme2.5_04256.1_g00001.1, Sme2.5_08705.1_g00002.1, Sme2.5_22448.1_g00001.1, Sme2.5_02644.1_g00006.1, Sme2.5_00289.1_g00014.1, Sme2.5_00091.1_g00021.1, Sme2.5_00803.1_g00003.1, Sme2.5_00366.1_g00002.1, Sme2.5_11470.1_g00001.1, Sme2.5_13986.1_g00001.1, Sme2.5_12411.1_g00001.1, Sme2.5_08315.1_g00003.1, Sme2.5_04000.1_g00006.1, Sme2.5_05149.1_g00002.1, Sme2.5_06240.1_g00002.1, Sme2.5_00094.1_g00022.1, Sme2.5_00758.1_g00010.1, Sme2.5_00171.1_g00004.1, Sme2.5_07589.1_g00002.1,
Sme2.5_03086.1_g00004.1, Sme2.5_01009.1_g00010.1, Sme2.5_00613.1_g00004.1, Sme2.5_07730.1_g00002.1, Sme2.5_04375.1_g00010.1, Sme2.5_15900.1_g00003.1, Sme2.5_02719.1_g00005.1, Sme2.5_00019.1_g00025.1, Sme2.5_03456.1_g00001.1, Sme2.5_11999.1_g00001.1, Sme2.5_06466.1_g00003.1, Sme2.5_01535.1_g00014.1, Sme2.5_00723.1_g00016.1, Sme2.5_00942.1_g00014.1, Sme2.5_00735.1_g00019.1, Sme2.5_01411.1_g00006.1, Sme2.5_00005.1_g00003.1, Sme2.5_08508.1_g00001.1, Sme2.5_02915.1_g00006.1, Sme2.5_02352.1_g00006.1, Sme2.5_05748.1_g00004.1, Sme2.5_12531.1_g00003.1, Sme2.5_07790.1_g00002.1, Sme2.5_01909.1_g00006.1, Sme2.5_00063.1_g00020.1,
Sme2.5_07596.1_g00001.1, Sme2.5_02025.1_g00009.1, Sme2.5_02845.1_g00004.1, Sme2.5_04874.1_g00001.1, Sme2.5_03584.1_g00003.1, Sme2.5_18754.1_g00002.1, Sme2.5_00810.1_g00016.1, Sme2.5_17094.1_g00003.1, Sme2.5_00521.1_g00008.1, Sme2.5_11232.1_g00001.1, Sme2.5_01763.1_g00011.1, Sme2.5_00711.1_g00013.1, Sme2.5_14680.1_g00001.1, Sme2.5_12698.1_g00001.1, Sme2.5_05061.1_g00002.1, Sme2.5_02459.1_g00003.1, Sme2.5_02496.1_g00008.1, Sme2.5_02969.1_g00005.1, Sme2.5_05212.1_g00002.1, Sme2.5_14326.1_g00002.1, Sme2.5_12202.1_g00002.1, Sme2.5_04233.1_g00004.1, Sme2.5_18036.1_g00001.1, Sme2.5_04765.1_g00001.1, Sme2.5_01087.1_g00009.1,
Sme2.5_01561.1_g00005.1, Sme2.5_03929.1_g00001.1, Sme2.5_02865.1_g00006.1, Sme2.5_06292.1_g00001.1, Sme2.5_08128.1_g00002.1, Sme2.5_05243.1_g00004.1, Sme2.5_00990.1_g00003.1, Sme2.5_00054.1_g00018.1, Sme2.5_00475.1_g00012.1, Sme2.5_08713.1_g00005.1, Sme2.5_14551.1_g00003.1, Sme2.5_00074.1_g00016.1, Sme2.5_01088.1_g00009.1, Sme2.5_17469.1_g00002.1, Sme2.5_01569.1_g00001.1, Sme2.5_06847.1_g00002.1, Sme2.5_00681.1_g00004.1, Sme2.5_18845.1_g00002.1, Sme2.5_00033.1_g00003.1, Sme2.5_02151.1_g00006.1, Sme2.5_03676.1_g00006.1, Sme2.5_01187.1_g00008.1, Sme2.5_00109.1_g00007.1, Sme2.5_05489.1_g00006.1, Sme2.5_05787.1_g00007.1,
Sme2.5_01478.1_g00001.1, Sme2.5_00139.1_g00006.1, Sme2.5_02605.1_g00001.1, Sme2.5_02833.1_g00005.1, Sme2.5_01333.1_g00008.1, Sme2.5_11978.1_g00001.1, Sme2.5_00922.1_g00007.1, Sme2.5_01254.1_g00004.1, Sme2.5_00234.1_g00019.1, Sme2.5_14991.1_g00002.1, Sme2.5_08342.1_g00001.1, Sme2.5_02065.1_g00001.1, Sme2.5_01955.1_g00003.1, Sme2.5_00208.1_g00015.1, Sme2.5_03475.1_g00011.1, Sme2.5_01561.1_g00003.1, Sme2.5_07427.1_g00001.1, Sme2.5_02291.1_g00004.1, Sme2.5_03554.1_g00007.1, Sme2.5_01868.1_g00008.1, Sme2.5_04948.1_g00001.1, Sme2.5_00156.1_g00008.1, Sme2.5_04368.1_g00001.1, Sme2.5_00459.1_g00007.1, Sme2.5_03847.1_g00007.1,
Sme2.5_01236.1_g00003.1, Sme2.5_00619.1_g00004.1, Sme2.5_00681.1_g00012.1, Sme2.5_00881.1_g00011.1, Sme2.5_08573.1_g00001.1, Sme2.5_02279.1_g00003.1, Sme2.5_02782.1_g00001.1, Sme2.5_06597.1_g00002.1, Sme2.5_02605.1_g00008.1, Sme2.5_01573.1_g00004.1, Sme2.5_04668.1_g00002.1, Sme2.5_00903.1_g00010.1, Sme2.5_01955.1_g00001.1, Sme2.5_14202.1_g00001.1, Sme2.5_22064.1_g00001.1, Sme2.5_02483.1_g00010.1, Sme2.5_08767.1_g00002.1, Sme2.5_01528.1_g00002.1, Sme2.5_00783.1_g00005.1, Sme2.5_00196.1_g00014.1, Sme2.5_10545.1_g00002.1, Sme2.5_10649.1_g00005.1, Sme2.5_02297.1_g00006.1, Sme2.5_00821.1_g00011.1, Sme2.5_16516.1_g00001.1,
Sme2.5_01991.1_g00004.1, Sme2.5_00508.1_g00010.1, Sme2.5_03781.1_g00003.1, Sme2.5_00590.1_g00011.1, Sme2.5_11855.1_g00004.1, Sme2.5_08292.1_g00001.1, Sme2.5_03422.1_g00005.1, Sme2.5_00767.1_g00004.1, Sme2.5_08517.1_g00001.1, Sme2.5_00606.1_g00005.1, Sme2.5_02701.1_g00009.1, Sme2.5_01633.1_g00003.1, Sme2.5_18348.1_g00001.1, Sme2.5_01810.1_g00009.1, Sme2.5_03270.1_g00006.1, Sme2.5_04836.1_g00003.1, Sme2.5_02846.1_g00007.1, Sme2.5_20144.1_g00003.1, Sme2.5_05252.1_g00001.1, Sme2.5_09695.1_g00001.1, Sme2.5_00003.1_g00030.1, Sme2.5_08213.1_g00001.1, Sme2.5_14704.1_g00002.1, Sme2.5_00040.1_g00019.1, Sme2.5_09425.1_g00002.1,
Sme2.5_01003.1_g00003.1, Sme2.5_07221.1_g00001.1, Sme2.5_06569.1_g00003.1, Sme2.5_00278.1_g00007.1, Sme2.5_05626.1_g00001.1, Sme2.5_00323.1_g00009.1, Sme2.5_00458.1_g00013.1, Sme2.5_00531.1_g00017.1, Sme2.5_11086.1_g00002.1, Sme2.5_09852.1_g00001.1, Sme2.5_00281.1_g00015.1, Sme2.5_04532.1_g00002.1, Sme2.5_00188.1_g00027.1, Sme2.5_17655.1_g00001.1, Sme2.5_08070.1_g00001.1, Sme2.5_00138.1_g00011.1, Sme2.5_00097.1_g00023.1, Sme2.5_13591.1_g00002.1, Sme2.5_15624.1_g00001.1, Sme2.5_01859.1_g00004.1, Sme2.5_09804.1_g00003.1, Sme2.5_08218.1_g00002.1, Sme2.5_01440.1_g00006.1, Sme2.5_00329.1_g00003.1, Sme2.5_00559.1_g00010.1,
Sme2.5_03670.1_g00005.1, Sme2.5_03999.1_g00002.1, Sme2.5_18695.1_g00002.1, Sme2.5_00078.1_g00004.1, Sme2.5_10058.1_g00008.1, Sme2.5_00264.1_g00003.1, Sme2.5_21204.1_g00001.1, Sme2.5_08486.1_g00003.1, Sme2.5_09681.1_g00001.1, Sme2.5_01205.1_g00003.1, Sme2.5_02923.1_g00006.1, Sme2.5_14981.1_g00002.1, Sme2.5_31857.1_g00001.1, Sme2.5_01636.1_g00002.1, Sme2.5_03911.1_g00007.1, Sme2.5_10201.1_g00003.1, Sme2.5_06530.1_g00002.1, Sme2.5_01233.1_g00009.1, Sme2.5_03023.1_g00005.1, Sme2.5_01840.1_g00009.1, Sme2.5_00018.1_g00029.1, Sme2.5_03883.1_g00002.1, Sme2.5_11880.1_g00001.1, Sme2.5_00109.1_g00003.1, Sme2.5_03073.1_g00002.1

Regulon: Sme2.5_02452.1_g00001.1 targets
